L-lysine biosynthesis via DAP pathway in Amycolatopsis thailandensis

Class: Amino-acid biosynthesis. Proteins placed by automatic annotation (unreviewed entries).

Sub-pathway: (S)-tetrahydrodipicolinate from L-aspartate
Step 1 of 4: aspartate kinase (EC 2.7.2.4). Genes: CFP71_30340 (A0A229RSH0), CFP71_03170 (A0A229SHK1)
  L-aspartate + ATP = 4-phospho-L-aspartate + ADP [RHEA:23776]
Step 2 of 4: aspartate-semialdehyde dehydrogenase (EC 1.2.1.11). Genes: asd (CFP71_03175, A0A229SHX1)
  L-aspartate 4-semialdehyde + phosphate + NADP(+) = 4-phospho-L-aspartate + NADPH + H(+) [RHEA:24284]
Step 3 of 4: 4-hydroxy-tetrahydrodipicolinate synthase (EC 4.3.3.7). Genes: dapA (CFP71_39120, A0A229REQ0), dapA (CFP71_22665, A0A229S2P7)
  L-aspartate 4-semialdehyde + pyruvate = (2S,4S)-4-hydroxy-2,3,4,5-tetrahydrodipicolinate + H2O + H(+) [RHEA:34171]
Step 4 of 4: 4-hydroxy-tetrahydrodipicolinate reductase (EC 1.17.1.8). Genes: dapB (CFP71_26970, A0A229RW61)
  (S)-2,3,4,5-tetrahydrodipicolinate + NADP(+) + H2O = (2S,4S)-4-hydroxy-2,3,4,5-tetrahydrodipicolinate + NADPH + H(+) [RHEA:35331]
  (S)-2,3,4,5-tetrahydrodipicolinate + NAD(+) + H2O = (2S,4S)-4-hydroxy-2,3,4,5-tetrahydrodipicolinate + NADH + H(+) [RHEA:35323]

Sub-pathway: DL-2,6-diaminopimelate from LL-2,6-diaminopimelate
Step 1 of 1: diaminopimelate epimerase (EC 5.1.1.7). Genes: dapF (CFP71_35875, A0A229RKI0)
  (2S,6S)-2,6-diaminopimelate = meso-2,6-diaminopimelate [RHEA:15393]

Sub-pathway: L-lysine from DL-2,6-diaminopimelate
Step 1 of 1: diaminopimelate decarboxylase (EC 4.1.1.20). Genes: lysA (CFP71_34535, A0A229RM66), lysA (CFP71_02410, A0A229SID3)
  meso-2,6-diaminopimelate + H(+) = L-lysine + CO2 [RHEA:15101]
